Pathway: DNA replication - Python bivittatus (Burmese python)
KEGG pathway pbi03030
Organism: Python bivittatus (Burmese python) (Eukaryotes > Animals > Reptiles > Squamata)
Genes are placed on KEGG's reference pathway by orthology. The organism may not use every step.
Class: Genetic Information Processing > Replication and repair

Genes:
- MCM5 (103065648): DNA replication licensing factor MCM5 [K02209; EC 5.6.2.3]
- MCM7 (103066796): DNA replication licensing factor MCM7 [K02210; EC 5.6.2.3]
- MCM4 (103061138): DNA replication licensing factor MCM4 [K02212; EC 5.6.2.3]
- POLA1 (103064411): DNA polymerase alpha catalytic subunit [K02320; EC 2.7.7.7]
- POLA2 (103063289): DNA polymerase alpha subunit B [K02321]
- POLE (103049755): DNA polymerase epsilon catalytic subunit A [K02324; EC 2.7.7.7]
- POLE2 (103052002): DNA polymerase epsilon subunit 2 [K02325; EC 2.7.7.7]
- 103058852: DNA polymerase epsilon subunit 2 [K02325; EC 2.7.7.7]
- POLE3 (103067387): DNA polymerase epsilon subunit 3 [K02326; EC 2.7.7.7]
- POLD1 (103054637): DNA polymerase delta catalytic subunit isoform X2 [K02327; EC 2.7.7.7]
- POLD2 (103061070): DNA polymerase delta subunit 2 isoform X1 [K02328]
- MCM2 (103057843): DNA replication licensing factor MCM2 [K02540; EC 5.6.2.3]
- MCM3 (103059015): DNA replication licensing factor MCM3 [K02541; EC 5.6.2.3]
- MCM6 (103054193): DNA replication licensing factor MCM6 [K02542; EC 5.6.2.3]
- PRIM1 (103051389): DNA primase small subunit [K02684; EC 2.7.7.102]
- PRIM2 (103048429): DNA primase large subunit [K02685]
- SSBP1 (103055480): single-stranded DNA-binding protein, mitochondrial [K03111]
- RNASEH1 (103062372): ribonuclease H1 isoform X1 [K03469; EC 3.1.26.4]
- POLD3 (103061468): DNA polymerase delta subunit 3 isoform X1 [K03504]
- POLD4 (103062790): DNA polymerase delta subunit 4 [K03505]
- 103053156: flap endonuclease 1-like [K04799; EC 3.1.-.-]
- FEN1 (103063759): flap endonuclease 1 [K04799; EC 3.1.-.-]
- PCNA (103055444): proliferating cell nuclear antigen [K04802]
- RPA1 (103054280): replication protein A 70 kDa DNA-binding subunit isoform X1 [K07466]
- RPA2 (103054371): replication protein A 32 kDa subunit [K10739]
- RPA3 (103051255): replication protein A 14 kDa subunit [K10740]
- DNA2 (103048518): DNA replication ATP-dependent helicase\/nuclease DNA2 [K10742; EC 5.6.2.3, 3.1.-.-]
- RNASEH2A (103048814): ribonuclease H2 subunit A isoform X1 [K10743; EC 3.1.26.4]
- RNASEH2B (103062027): ribonuclease H2 subunit B isoform X1 [K10744]
- RNASEH2C (103049603): ribonuclease H2 subunit C [K10745]
- LIG1 (103064233): DNA ligase 1 [K10747; EC 6.5.1.1, 6.5.1.6, 6.5.1.7]
- RFC1 (103054882): replication factor C subunit 1 isoform X1 [K10754]
- RFC4 (103054137): replication factor C subunit 4 isoform X2 [K10755]
- RFC2 (103055645): replication factor C subunit 2 isoform X1 [K10755]
- RFC5 (103050610): replication factor C subunit 5 [K10756]
- RFC3 (103050675): replication factor C subunit 3 [K10756]
